IMP biosynthesis via salvage pathway in Actinomadura montaniterrae

Class: Purine metabolism. Proteins placed by automatic annotation (unreviewed entries).

Sub-pathway: IMP from hypoxanthine
Step 1 of 1: hypoxanthine phosphoribosyltransferase (EC 2.4.2.8). Genes: hpt (F9B16_07790, A0A6L3VYC9)
  IMP + diphosphate = hypoxanthine + 5-phospho-alpha-D-ribose 1-diphosphate [RHEA:17973]
  GMP + diphosphate = guanine + 5-phospho-alpha-D-ribose 1-diphosphate [RHEA:25424]
